One subsystem of EMBL GEMs Leadbetterella byssophila DSM 17132, a genome-scale metabolic model of Leadbetterella byssophila DSM 17132: 23 reactions and 13 genes.
The model file names no subsystems; reactions are grouped by the subsystem or pathway that their identifiers have in BiGG, VMH, KEGG or MetaCyc, so a group may be only a fragment of its pathway.

- Cadmium [periplasm] → Cadmium [cytosol]. Cadmium (+2) transport in via permease (no H+), encoded by WP_013407460.1.
- H+ [cytosol] + 2 Chloride [periplasm] → 2 Chloride [cytosol] + H+ [periplasm]. Chloride transport out via proton antiport (2:1) (periplasm), no gene assigned.
- Co2+ [periplasm] → Co2+ [cytosol]. Cobalt transport in via permease (no H+), encoded by WP_013407460.1.
- 4 Cu+ + 4 H+ + O2 → 4 Cu2+ + 2 H2O in the periplasm. Cuprous Oxidase (Cu+1) (EC 1.16.3), encoded by WP_013407361.1.
- Cu2+ [periplasm] → Cu2+ [cytosol]. Copper transport in via permease (no H+), encoded by WP_013407460.1.
- Reduced FMN + Methanesulfonate + O2 → Formaldehyde + FMN + H+ + H2O + Sulfite in the cytosol. FMNH2-dependent monooxygenase (methanesulfonate) (EC 1.14.14.5), no gene assigned.
- Fe2+ [periplasm] → Fe2+ [cytosol]. Iron (+2) transport in via permease (no H+), encoded by WP_013407460.1.
- ATP [cytosol] + H2O [cytosol] + Fe-enterobactin [periplasm] → ADP [cytosol] + Fe-enterobactin [cytosol] + H+ [cytosol] + Phosphate [cytosol]. Fe-enterobactin transport via ABC system (periplasm) (EC 3.6.3.34), no gene assigned.
- FADH2 + 2 Fe-enterobactin → 2 Enterochelin + FAD + 2 Fe2+ + 2 H+ in the cytosol. Fe-enterobactin reduction (Fe(III)-unloading), no gene assigned.
- Enterochelin [periplasm] + H+ [periplasm] → H+ [cytosol] + Enterochelin [extracellular space]. Enterochelin transport (secretion periplasm), encoded by WP_041823462.1.
- 4 Fe2+ + 4 H+ + O2 → 4 Fe3+ + 2 H2O in the periplasm. Ferroxidase (EC 1.16.3.1), encoded by WP_013407361.1.
- H+ [periplasm] + Potassium [periplasm] → H+ [cytosol] + Potassium [cytosol]. Potassium transport in via proton symport (periplasm), encoded by WP_013408875.1.
- ATP [cytosol] + H2O [cytosol] + Magnesium [periplasm] → ADP [cytosol] + H+ [cytosol] + Magnesium [cytosol] + Phosphate [cytosol]. Magnesium (Mg+2) ABC transporter (ubtake, periplasm) (EC 3.6.3.2), encoded by WP_013407943.1 or WP_013408183.1 or WP_013409237.1.
- Mn2+ [periplasm] → Mn2+ [cytosol]. Manganese transport in via permease (no H+), encoded by WP_013407460.1.
- ATP [cytosol] + H2O [cytosol] + Molybdate [periplasm] → ADP [cytosol] + H+ [cytosol] + Molybdate [cytosol] + Phosphate [cytosol]. Molybdate transport via ABC system (periplasm) (EC 3.6.3.29), no gene assigned.
- Sodium [cytosol] + 2 H+ [periplasm] → 2 H+ [cytosol] + Sodium [periplasm]. Sodium proton antiporter (H:NA is 2) (periplasm), encoded by WP_013408878.1.
- Sodium [cytosol] + H+ [periplasm] → H+ [cytosol] + Sodium [periplasm]. Sodium transport out via proton antiport (cytoplasm to periplasm), encoded by WP_013408209.1 or WP_013409661.1.
- Ammonium [periplasm] ⇌ Ammonium [cytosol]. Ammonia reversible transport (periplasm), encoded by WP_013407912.1 (can also be spontaneous).
- O2 [periplasm] ⇌ O2 [cytosol]. O2 transport via diffusion (periplasm), spontaneous (no gene).
- H+ [periplasm] + Phosphate [periplasm] ⇌ H+ [cytosol] + Phosphate [cytosol]. Phosphate reversible transport via symport (periplasm), encoded by WP_013408295.1.
- ATP [cytosol] + H2O [cytosol] + Sulfate [periplasm] → ADP [cytosol] + H+ [cytosol] + Phosphate [cytosol] + Sulfate [cytosol]. Sulfate transport via ABC system (periplasm) (EC 3.6.3.25), no gene assigned.
- ATP [cytosol] + H2O [cytosol] + Zinc [cytosol] → ADP [cytosol] + H+ [cytosol] + Phosphate [cytosol] + Zinc [periplasm]. Zinc (Zn+2) ABC transporter, efflux (periplasm) (EC 3.6.3.5), encoded by WP_013410265.1.
- Zinc [periplasm] → Zinc [cytosol]. Zinc transport in via permease (no H+), encoded by WP_013407460.1.

Genes: WP_013407460.1, WP_013407361.1, WP_041823462.1, WP_013408875.1, WP_013407943.1, WP_013408183.1, WP_013409237.1, WP_013408878.1, WP_013408209.1, WP_013409661.1, WP_013407912.1, WP_013408295.1, WP_013410265.1

Subsystem: Inorganic Ion Transport and Metabolism